One subsystem of EMBL GEMs Bernardetia litoralis DSM 6794, a genome-scale metabolic model of Bernardetia litoralis DSM 6794: 14 reactions and 9 genes.
The model file names no subsystems; reactions are grouped by the subsystem or pathway that their identifiers have in BiGG, VMH, KEGG or MetaCyc, so a group may be only a fragment of its pathway.

1. 3-hydroxyisobutyryl-CoA hydrolase, EC 3.1.2.4
   H2O + (S)-3-Hydroxyisobutyryl-CoA => CoA + H+ + 3-Hydroxy-2-methylpropanoate  (cytosol)

2. Acetolactate synthase, EC 2.2.1.6
   H+ + 2 Pyruvate => (S)-2-Acetolactate + CO2  (cytosol)
   Genes: WP_014797305.1 and WP_014797306.1

3. Ketol-acid reductoisomerase (2,3-dihydroxy-3-methylbutanoate), EC 1.1.1.86
   (R)-2,3-Dihydroxy-3-methylbutanoate + NADP+ <=> (S)-2-Acetolactate + H+ + NADPH  (cytosol)
   Genes: WP_014797307.1

4. Acyl CoA dehydrogenase  isobutyryl CoA, EC 1.3.99.2
   O2 + 2 Isobutyryl-CoA => 2 H2O + 2 2-Methylprop-2-enoyl-CoA  (cytosol)
   Genes: WP_014798429.1

5. Dihydroxy-acid dehydratase (2,3-dihydroxy-3-methylbutanoate), EC 4.2.1.9
   (R)-2,3-Dihydroxy-3-methylbutanoate => 3-Methyl-2-oxobutanoate + H2O  (cytosol)
   Genes: WP_014797304.1 or WP_014798458.1

6. Valine dehydrogenase, EC 1.4.1.23, 1.4.1.9
   H2O + NAD+ + L-Valine <=> 3-Methyl-2-oxobutanoate + H+ + NADH + Ammonium  (cytosol)
   Genes: WP_014797049.1

7. Valine transaminase, EC 2.6.1.6
   2-Oxoglutarate + L-Valine <=> 3-Methyl-2-oxobutanoate + L-Glutamate  (cytosol)
   Genes: WP_014796205.1

8. Isoleucine transaminase, EC 2.6.1.42
   2-Oxoglutarate + L-Isoleucine <=> (S)-3-Methyl-2-oxopentanoate + L-Glutamate  (cytosol)
   Genes: WP_014796205.1

9. Leucine transaminase, EC 2.6.1.67
   2-Oxoglutarate + L-Leucine <=> 4-Methyl-2-oxopentanoate + L-Glutamate  (cytosol)
   Genes: WP_014796205.1

10. L leucine dehydrogenase, EC 1.4.1.9
   H2O + L-Leucine + NAD+ <=> 4-Methyl-2-oxopentanoate + H+ + NADH + Ammonium  (cytosol)
   Genes: WP_014797049.1

11. L-threonine deaminase, EC 4.3.1.19
   L-Threonine => 2-Oxobutanoate + Ammonium  (cytosol)
   Genes: WP_014797308.1

12. 2-aceto-2-hydroxybutanoate synthase, EC 2.2.1.6
   2-Oxobutanoate + H+ + Pyruvate => (S)-2-Aceto-2-hydroxybutanoate + CO2  (cytosol)
   Genes: WP_014797305.1 and WP_014797306.1

13. Ketol-acid reductoisomerase (2-Acetolactate), EC 1.1.1.86
   (S)-2-Aceto-2-hydroxybutanoate + H+ + NADPH <=> (R)-2,3-Dihydroxy-3-methylpentanoate + NADP+  (cytosol)
   Genes: WP_014797307.1

14. Dihydroxy-acid dehydratase (2,3-dihydroxy-3-methylpentanoate), EC 4.2.1.9
   (R)-2,3-Dihydroxy-3-methylpentanoate => (S)-3-Methyl-2-oxopentanoate + H2O  (cytosol)
   Genes: WP_014797304.1 or WP_014798458.1

Genes: WP_014797305.1, WP_014797306.1, WP_014798429.1, WP_014797304.1, WP_014798458.1, WP_014796205.1, WP_014797307.1, WP_014797049.1, WP_014797308.1

Subsystem: Valine, leucine, and isoleucine metabolism